Organism: Methanobacterium paludis. Proteins placed by automatic annotation (unreviewed entries).

Member: cysteine desulfurase (EC 2.8.1.7). Genes: iscS (MSWAN_0996, F6D379)
  (sulfur carrier)-H + L-cysteine = (sulfur carrier)-SH + L-alanine [RHEA:43892]

Pathway: iron-sulfur cluster biosynthesis (cofactor biosynthesis) in Methanobacterium paludis.
